AGORA2 Anaerococcus jeddahensis DSM 100537: Reactions with no subsystem
Organism: Anaerococcus jeddahensis DSM 100537
8 reactions and 4 genes.

reaction | equation | compartment | EC | gene rule | PMID
ATP synthase (four protons for one ATP) | ADP [cytosol] + 4 H+ [extracellular space] + phosphate [cytosol] → ATP [cytosol] + H2O [cytosol] + 3 H+ [cytosol] | several | 3.6.3.14 | - | -
cytochrome oxidase bd (ubiquinol-8: 2 protons) | 2 H+ [cytosol] + 0.5 O2 [cytosol] + Ubiquinol-8 [cytosol] → H2O [cytosol] + 2 H+ [extracellular space] + Ubiquinone-8 [cytosol] | several | 1.10.3.14 | BN2087_RS05505 | -
Nitrate reductase (Ubiquinol-8) | 2 H+ [cytosol] + Nitrate [cytosol] + Ubiquinol-8 [cytosol] → H2O [cytosol] + 2 H+ [extracellular space] + Nitrite [cytosol] + Ubiquinone-8 [cytosol] | several | 1.7.99.4 | BN2087_RS04500 | -
nitrite Reductase (NADH) | 5 H+ + 3 NADH + Nitrite → 2 H2O + 3 NAD+ + Ammonium | cytosol | 1.7.1.15 | BN2087_RS01920 | -
Nitrite reductase (NADP) | 5 H+ + 3 NADPH + Nitrite → 2 H2O + 3 NADP+ + Ammonium | cytosol | 1.7.1.4 | BN2087_RS01920 | -
polyphosphate kinase | ATP + Diphosphate → ADP + triphosphate(5-) | cytosol | - | BN2087_RS08725 | -
polyphosphate kinase | ATP + phosphate ⇌ ADP + Diphosphate | cytosol | - | BN2087_RS08725 | -
bio1 | 0.0071953 10-Formyltetrahydrofolate + 0.0071953 2-Demethylmenaquinone 8 + 0.0071953 5-Methyltetrahydrofolate + 0.0071953 acyl carrier protein + 0.0030956 Peptidoglycan polymer (n subunits) + 0.0071953 Adenosylcobalamin + 0.26756 L-alanine + 0.0071953 S-Adenosyl-L-methionine + 0.1934 L-arginine + 0.14833 L-asparagine + 0.14833 L-aspartate + 41.2914 ATP + 0.0071953 Biotin + 0.0071953 calcium(2+) + 0.0071953 Chloride + 0.025117 cardiolipin (tetraoctadecanoyl, n-C18:0) + 0.0071953 CoA + 0.0071953 Co2+ + 0.026124 CTP + 0.0071953 Cu2+ + 0.056954 L-cysteine + 0.018896 dATP + 0.0079831 dCTP + 0.0079831 dGTP + DNA replication + 0.018896 dTTP + 0.0071953 FAD + 0.0071953 Fe2+ + 0.0071953 Fe3+ + 0.0071953 FMN + 0.261 L-glutamine + 0.261 L-glutamate + 0.40933 Glycine + 0.0030956 glycerol teichoic acid (n=45), linked, unsubstituted + 0.0030956 glycerol teichoic acid (n=45), linked, D-ala substituted + 0.0030956 glycerol teichoic acid (n=45), linked, glucose substituted + 0.0071953 Reduced glutathione + 0.042403 GTP + 41.257 H+ + 0.081948 L-histidine + 0.27043 L-isoleucine + 0.0071953 potassium + 0.34746 L-leucine + 0.3237 L-lysine + 0.1135 L-methionine + 0.0071953 magnesium + 0.0071953 Mn2+ + 0.0071953 Menaquinone 8 + 0.0071953 NAD+ + 0.0071953 NADP+ + 0.025117 phosphatidylethanolamine (dioctadecanoyl, n-C18:0) + 0.025117 Phosphatidylglycerol (dioctadecanoyl, n-C18:0) + 0.17619 L-phenylalanine + 0.0071953 Protoheme + 0.16103 L-proline + Protein biosynthesis + 0.0071953 Putrescine + 0.0071953 Pyridoxal 5-phosphate + 0.0071953 Ubiquinone-8 + 0.0071953 Riboflavin + RNA transcription + 0.21675 L-serine + 0.0071953 Siroheme + 0.0071953 sulfate + 0.0071953 Spermidine + 0.0030956 Stearoyllipoteichoic acid (n=24), linked, unsubstituted + 0.0030956 Stearoyllipoteichoic acid (n=24), linked, N-acetyl-D-glucosamine + 0.0030956 Stearoyllipoteichoic acid (n=24), linked, D-alanine substituted + 0.0030956 Stearoyllipoteichoic acid (n=24), linked, glucose substituted + 0.0030956 minor teichoic acid (acetylgalactosamine glucose phosphate, n=30) + 0.0071953 5,6,7,8-Tetrahydrofolate + 0.0071953 Thiamine diphosphate + 0.18684 L-threonine + 0.054496 L-tryptophan + 0.11104 L-tyrosine + 0.0071953 UDP-N-acetyl-alpha-D-glucosamine(2-) + 0.0030956 Undecaprenyl diphosphate + 0.001806 UDP-D-glucuronate + 0.028225 UTP + 0.30772 L-valine + 0.0071953 Zinc → 0.012382 Peptidoglycan polymer (n-1 subunits) + 41.257 ADP + 0.0071953 apoprotein + Produced biomass + 0.0071953 Cobinamide + 0.0071953 5,6-Dimethylbenzimidazole + 45.354 H2O + 41.2498 phosphate + 0.1849 Diphosphate | cytosol | - | - | -

Genes: BN2087_RS05505, BN2087_RS04500, BN2087_RS01920, BN2087_RS08725